Organism: Apibacter raozihei HY041, genome GCF_004014855.1 (Bacteroidota); 3 of 24 orthologous groups of one pathway present.

- CysG, Uroporphyrinogen-III C-methyltransferase (COG0007; EC 2.1.1.107): EOV51_RS06840 (WP_228427752.1, 283 aa), EOV51_RS10310 (WP_128152446.1, 252 aa)
  uroporphyrinogen III + 2 S-adenosyl-L-methionine = precorrin-2 + 2 S-adenosyl-L-homocysteine + H(+)
- CobN, Cobalamin biosynthesis protein CobN, Mg-chelatase (COG1429; EC 6.6.1.2): EOV51_RS08155 (WP_128151686.1, 1394 aa)
  hydrogenobyrinate a,c-diamide + Co(2+) + ATP + H2O = cob(II)yrinate a,c diamide + ADP + phosphate + 5 H(+)
- PduO, Cob(II)alamin adenosyltransferase (COG2096; EC 2.5.1.17): EOV51_RS07790 (WP_128151559.1, 188 aa)
  (1) 2 cob(II)alamin + reduced [electron-transfer flavoprotein] + 2 ATP = 2 adenosylcob(III)alamin + 2 triphosphate + oxidized [electron-transfer flavoprotein] + 3 H(+). (2) 2 cob(II)yrinate a,c diamide + reduced [electron-transfer flavoprotein] + 2 ATP = 2 adenosylcob(III)yrinate a,c-diamide + 2 triphosphate + oxidized [electron-transfer flavoprotein] + 3 H(+)
Not found in this genome: CobF (COG2243), CobJ (COG1010), CobM (COG2875), CobK (COG2099), CobL (COG2241), CobL (COG2242), CobH (COG2082), CobB (COG1797), CobT2 (COG4547), BtuR (COG2109), CobQ (COG1492), CbiB (COG1270), CobY (COG2266), CobU (COG2087), CobS (COG0368), CbiK (COG4822), SirB (COG2138), CbiG (COG2073), CbiD (COG1903), CobT (COG2038), CbiZ (COG1865)

Pathway or system: Cobalamine/B12 biosynthesis.
